Menaquinone biosynthesis in Halalkalibacter krulwichiae

Class: Quinol/quinone metabolism. Proteins placed by automatic annotation (unreviewed entries).

Sub-pathway: menaquinol from 1,4-dihydroxy-2-naphthoate
Step 2 of 2: demethylmenaquinone methyltransferase (EC 2.1.1.163). Genes: ubiE (BkAM31D_10960, A0A1X9MIB0)
  a 2-demethylmenaquinol + S-adenosyl-L-methionine = a menaquinol + S-adenosyl-L-homocysteine + H(+) [RHEA:42640]

Not placed at a step:
Member: futalosine hydrolase (EC 3.2.2.26). Genes: mqnB (BkAM31D_01800, A0A1X9M7M7)
  futalosine + H2O = dehypoxanthine futalosine + hypoxanthine [RHEA:25904]
Member: aminodeoxyfutalosine synthase (EC 2.5.1.120). Genes: mqnE_2 (BkAM31D_19845, A0A1X9MLT1)
  3-[(1-carboxyvinyl)-oxy]benzoate + S-adenosyl-L-methionine + H2O = 6-amino-6-deoxyfutalosine + hydrogencarbonate + L-methionine + H(+) [RHEA:33075]
Member: cyclic dehypoxanthinyl futalosine synthase (EC 1.21.98.1). Genes: mqnE_1 (BkAM31D_18575, A0A1X9MGB6)
  dehypoxanthine futalosine + S-adenosyl-L-methionine = cyclic dehypoxanthinylfutalosinate + 5'-deoxyadenosine + L-methionine + H(+) [RHEA:33083]
Member: chorismate dehydratase (EC 4.2.1.151). Genes: mqnA (BkAM31D_10975, A0A1X9MA59)
  chorismate = 3-[(1-carboxyvinyl)-oxy]benzoate + H2O [RHEA:40051]
Other members. Genes: mqnD_2 (BkAM31D_01810, A0A1X9M5I2), mqnD_1 (BkAM31D_01805, A0A1Y9THH1)
